Organism: Erigeron canadensis
Source: MapMan bin assignment (PLAZA 5.0)

Genes assigned to this bin (1):
- ECA234G4125

MapMan bin: RNA processing > organelle machinery > pre-mRNA splicing > plastidial RNA splicing > splicing factor (OTP51)
Identifier: 16.11.4.1.4
Parent bin: RNA processing > organelle machinery > pre-mRNA splicing > plastidial RNA splicing
